S-adenosyl-L-methionine biosynthesis in Streptomyces himalayensis subsp. aureolus

Class: Amino-acid biosynthesis. Proteins placed by automatic annotation (unreviewed entries).

Sub-pathway: S-adenosyl-L-methionine from L-methionine
Step 1 of 1: methionine adenosyltransferase (EC 2.5.1.6). Genes: metK (H1V43_12060, A0A7W2HFX7)
  L-methionine + ATP + H2O = S-adenosyl-L-methionine + phosphate + diphosphate [RHEA:21080]
